EMBL GEMs Azonexus hydrophilus DSM 23864: Cofactor and Prosthetic Group Biosynthesis
Organism: Azonexus hydrophilus DSM 23864
118 reactions and 112 genes.
The model file names no subsystems; reactions are grouped by the subsystem or pathway that their identifiers have in BiGG, VMH, KEGG or MetaCyc, so a group may be only a fragment of its pathway.

1. 4-amino-4-deoxychorismate synthase, EC 2.6.1.85
   Chorismate + L-Glutamine -> 4-amino-4-deoxychorismate + L-Glutamate  (cytosol)
   Genes: WP_081700149.1

2. 4-aminobenzoate synthase, EC 4.1.3.38
   4-amino-4-deoxychorismate -> 4-Aminobenzoate + H+ + Pyruvate  (cytosol)
   Genes: WP_028995583.1 or WP_081700149.1

3. Dihydropteroate synthase, EC 2.5.1.15
   4-Aminobenzoate + 6-hydroxymethyl-dihydropterin pyrophosphate -> Dihydropteroate + Diphosphate  (cytosol)
   Genes: WP_081700125.1

4. Dihydrofolate synthase, EC 6.3.2.17
   ATP + Dihydropteroate + L-Glutamate -> ADP + 7,8-Dihydrofolate + H+ + Phosphate  (cytosol)
   Genes: WP_028993500.1

5. Dihydrofolate reductase, EC 1.5.1.3
   7,8-Dihydrofolate + H+ + NADPH <-> NADP+ + 5,6,7,8-Tetrahydrofolate  (cytosol)
   Genes: WP_028994902.1 or WP_043421636.1

6. 1-deoxy-D-xylulose 5-phosphate synthase, EC 2.2.1.7
   Glyceraldehyde 3-phosphate + H+ + Pyruvate -> CO2 + 1-deoxy-D-xylulose 5-phosphate  (cytosol)
   Genes: WP_028994760.1

7. 1-deoxy-D-xylulose reductoisomerase, EC 1.1.1.267
   1-deoxy-D-xylulose 5-phosphate + H+ + NADPH -> 2-C-methyl-D-erythritol 4-phosphate + NADP+  (cytosol)
   Genes: WP_043421567.1

8. 2-C-methyl-D-erythritol 4-phosphate cytidylyltransferase, EC 2.7.7.60
   2-C-methyl-D-erythritol 4-phosphate + CTP + H+ -> 4-(cytidine 5'-diphospho)-2-C-methyl-D-erythritol + Diphosphate  (cytosol)
   Genes: WP_028995562.1

9. 4-(cytidine 5'-diphospho)-2-C-methyl-D-erythritol kinase, EC 2.7.1.148
   4-(cytidine 5'-diphospho)-2-C-methyl-D-erythritol + ATP -> 2-phospho-4-(cytidine 5'-diphospho)-2-C-methyl-D-erythritol + ADP + H+  (cytosol)
   Genes: WP_051295351.1

10. 2-C-methyl-D-erythritol 2,4-cyclodiphosphate synthase, EC 4.6.1.12
   2-phospho-4-(cytidine 5'-diphospho)-2-C-methyl-D-erythritol -> 2-C-methyl-D-erythritol 2,4-cyclodiphosphate + CMP  (cytosol)
   Genes: WP_028995563.1

11. 2C-methyl-D-erythritol 2,4 cyclodiphosphate dehydratase
   2-C-methyl-D-erythritol 2,4-cyclodiphosphate + NADH -> 1-hydroxy-2-methyl-2-(E)-butenyl 4-diphosphate + H2O + NAD+  (cytosol)
   Genes: WP_028995947.1

12. 1-hydroxy-2-methyl-2-(E)-butenyl 4-diphosphate reductase (dmpp), EC 1.17.1.2
   H+ + 1-hydroxy-2-methyl-2-(E)-butenyl 4-diphosphate + NADH -> Dimethylallyl diphosphate + H2O + NAD+  (cytosol)
   Genes: WP_028994686.1 or WP_028995307.1

13. Dimethylallyltranstransferase, EC 2.5.1.1
   Dimethylallyl diphosphate + Isopentenyl diphosphate -> Geranyl diphosphate + Diphosphate  (cytosol)
   Genes: WP_051295318.1

14. Geranyltranstransferase, EC 2.5.1.10
   Geranyl diphosphate + Isopentenyl diphosphate -> Farnesyl diphosphate + Diphosphate  (cytosol)
   Genes: WP_028995041.1 or WP_051295318.1

15. Octaprenyl pyrophosphate synthase, EC 2.5.1.90
   Farnesyl diphosphate + 5 Isopentenyl diphosphate -> All-trans-Octaprenyl diphosphate + 5 Diphosphate  (cytosol)
   Genes: WP_028995234.1

16. 1,4-dihydroxy-2-naphthoate octaprenyltransferase
   1,4-Dihydroxy-2-naphthoate + All-trans-Octaprenyl diphosphate -> 2-Demethylmenaquinone 8 + CO2 + H+ + Diphosphate  (cytosol)
   Genes: WP_028994264.1

17. S-adenosylmethione:2-demethylmenaquinone methyltransferase
   2-Demethylmenaquinone 8 + S-Adenosyl-L-methionine -> S-Adenosyl-L-homocysteine + H+ + Menaquinone 8  (cytosol)
   Genes: WP_028993810.1 or WP_028994644.1

18. L-aspartate oxidase
   L-Aspartate + Menaquinone 8 -> H+ + Iminoaspartate + Menaquinol 8  (cytosol)
   Genes: WP_028995615.1

19. Quinolinate synthase, EC 2.5.1.72
   Dihydroxyacetone phosphate + Iminoaspartate -> 2 H2O + Phosphate + Quinolinate  (cytosol)
   Genes: WP_028994766.1

20. Nicotinate-nucleotide diphosphorylase (carboxylating), EC 2.4.2.19
   2 H+ + 5-Phospho-alpha-D-ribose 1-diphosphate + Quinolinate -> CO2 + Nicotinate D-ribonucleotide + Diphosphate  (cytosol)
   Genes: WP_028995659.1 or WP_028995739.1

21. 1,4-dihydroxy-2-naphthoate octaprenyltransferase, EC 2.5.1.74
   1,4-Dihydroxy-2-naphthoate + H+ + All-trans-Octaprenyl diphosphate -> 2-Demethylmenaquinol 8 + CO2 + Diphosphate  (cytosol)
   Genes: WP_028994264.1

22. S-adenosylmethione:2-demthylmenaquinole methyltransferase (menaquinone 8), EC 2.1.1.163
   2-Demethylmenaquinol 8 + S-Adenosyl-L-methionine -> S-Adenosyl-L-homocysteine + H+ + Menaquinol 8  (cytosol)
   Genes: WP_028993810.1 or WP_081700104.1

23. Hydroxybenzoate octaprenyltransferase, EC 2.5.1.39
   4-Hydroxybenzoate + All-trans-Octaprenyl diphosphate -> 3-Octaprenyl-4-hydroxybenzoate + Diphosphate  (cytosol)
   Genes: WP_028994225.1

24. Octaprenyl-hydroxybenzoate decarboxylase, EC 4.1.1.98
   3-Octaprenyl-4-hydroxybenzoate + H+ -> 2-Octaprenylphenol + CO2  (cytosol)
   Genes: WP_028994226.1

25. 2-Octaprenylphenol hydroxylase
   2-Octaprenylphenol + 0.5 O2 -> 2-Octaprenyl-6-hydroxyphenol  (cytosol)
   Genes: WP_028993613.1

26. Undecaprenyl diphosphate synthase, EC 2.5.1, 2.5.1.31, 2.5.1.
   Farnesyl diphosphate + 8 Isopentenyl diphosphate -> 8 Diphosphate + Undecaprenyl diphosphate  (cytosol)
   Genes: WP_028995462.1

27. 1-hydroxy-2-methyl-2-(E)-butenyl 4-diphosphate reductase (ipdp), EC 1.17.1.2
   H+ + 1-hydroxy-2-methyl-2-(E)-butenyl 4-diphosphate + NADH -> H2O + Isopentenyl diphosphate + NAD+  (cytosol)
   Genes: WP_028994686.1 or WP_028995307.1

28. Pyridoxine 5'-phosphate synthase
   1-deoxy-D-xylulose 5-phosphate + NAD+ + O-Phospho-4-hydroxy-L-threonine -> CO2 + H+ + 2 H2O + NADH + Pyridoxine 5'-phosphate + Phosphate  (cytosol)
   Genes: WP_028994271.1 and WP_028995605.1

29. Pyridoxine 5'-phosphate oxidase, EC 1.4.3.5
   O2 + Pyridoxine 5'-phosphate -> Hydrogen peroxide + Pyridoxal 5'-phosphate  (cytosol)
   Genes: WP_043421596.1

30. D-alanine transaminase
   D-Alanine + Pyridoxal 5'-phosphate -> Pyridoxamine 5'-phosphate + Pyruvate  (cytosol)
   Genes: WP_028994910.1

31. Pyridoxamine 5'-phosphate oxidase, EC 1.4.3.5
   H2O + O2 + Pyridoxamine 5'-phosphate -> Hydrogen peroxide + Ammonium + Pyridoxal 5'-phosphate  (cytosol)
   Genes: WP_043421596.1

32. Alanine transaminase
   L-Alanine + Pyridoxal 5'-phosphate -> Pyridoxamine 5'-phosphate + Pyruvate  (cytosol)
   Genes: WP_028994910.1

33. Thiazole phosphate synthesis
   ATP + L-Cysteine + 1-deoxy-D-xylulose 5-phosphate + L-Tyrosine -> 4-Methyl-5-(2-phosphoethyl)-thiazole + L-Alanine + AMP + CO2 + H+ + H2O + Diphosphate + 4-Hydroxy-benzyl alcohol  (cytosol)
   Genes: WP_028993606.1 or WP_028994817.1

34. Thiamine-phosphate diphosphorylase, EC 2.5.1.3
   2-Methyl-4-amino-5-hydroxymethylpyrimidine diphosphate + 4-Methyl-5-(2-phosphoethyl)-thiazole + H+ -> Diphosphate + Thiamin monophosphate  (cytosol)
   Genes: WP_028993649.1 or WP_028994848.1

35. Thiamine-phosphate kinase, EC 2.7.4.16
   ATP + Thiamin monophosphate -> ADP + Thiamine diphosphate  (cytosol)
   Genes: WP_028994817.1

36. Thiamin pyrophosphatase, EC 3.6.1.15
   H2O + Thiamine diphosphate -> H+ + Phosphate + Thiamin monophosphate  (cytosol)
   Genes: WP_028996202.1

37. Thiazole phosphate synthesis
   ATP + Dehydroglycine + 1-deoxy-D-xylulose 5-phosphate + H+ + IscS with bound sulfur + NADPH -> 4-Methyl-5-(2-phosphoethyl)-thiazole + AMP + CO2 + 2 H2O + IscS sulfur acceptor protein + NADP+ + Diphosphate  (cytosol)
   Genes: WP_028993606.1 and WP_028994848.1 and WP_028996103.1 and WP_081700163.1

38. ISC Cysteine desulfuration
   L-Cysteine + IscS sulfur acceptor protein -> L-Alanine + IscS with bound sulfur  (cytosol)
   Genes: WP_028995540.1 or WP_028996103.1

39. ISC [2Fe-2S] regeneration
   [2Fe-1S] desulfurated iron-sulfur cluster + IscS with bound sulfur + IscU scaffold protein -> 4 H+ + IscS sulfur acceptor protein + IscU with bound [2Fe-2S] cluster  (cytosol)
   Genes: (WP_028995540.1 and WP_028995541.1) or (WP_028996103.1 and WP_028996104.1)

40. ISC [2Fe-2S] Synthesis II
   FADH2 + 2 Fe2+ + 2 IscS with bound sulfur + IscU with bound [2Fe-2S] cluster -> FAD + 6 H+ + 2 IscS sulfur acceptor protein + IscU with two bound [2Fe-2S] clusters  (cytosol)
   Genes: (WP_028996103.1 and WP_028996104.1) or (WP_028994109.1 and WP_028995540.1 and WP_028995541.1)

41. ISC [4Fe-4S] Reduction
   FADH2 + 2 H+ + IscU with two bound [2Fe-2S] clusters -> FAD + IscU with bound [4Fe-4S] cluster  (cytosol)
   Genes: WP_028995541.1 or (WP_028996103.1 and WP_028996104.1)

42. ISC [4Fe-4S] Transfer
   4 H+ + IscU with bound [4Fe-4S] cluster -> [4Fe-4S] iron-sulfur cluster + IscU scaffold protein  (cytosol)
   Genes: (WP_028995541.1 and WP_028995542.1) or (WP_028996103.1 and WP_028996104.1)

43. Lipoate synthase
   [4Fe-4S] iron-sulfur cluster + 2 S-Adenosyl-L-methionine + H+ + NAD+ + Octanoate (protein bound) -> [2Fe-2S] iron-sulfur cluster + 2 5'-Deoxyadenosine + 2 Fe2+ + Lipoate (protein bound) + 2 L-Methionine + NADH  (cytosol)
   Genes: WP_028994170.1

44. Biotin synthase
   [2Fe-2S] iron-sulfur cluster + S-Adenosyl-L-methionine + Dethiobiotin -> [2Fe-1S] desulfurated iron-sulfur cluster + Biotin + 5'-Deoxyadenosine + H+ + L-Methionine  (cytosol)
   Genes: WP_028994924.1

45. Biotin synthase, EC 2.8.1.6
   Dethiobiotin + 2 Sulfur <-> Biotin + Hydrogen sulfide  (cytosol)

46. 5'-deoxyadenosine nuclosidase
   5'-Deoxyadenosine + H2O -> 5'-deoxyribose + Adenine  (cytosol)

47. Ferrochelatase, EC 4.99.1.1
   Fe2+ + Protoporphyrin -> 2 H+ + Protoheme  (cytosol)
   Genes: WP_028994563.1

48. ISC [2Fe-2S] Transfer
   4 H+ + IscU with bound [2Fe-2S] cluster -> [2Fe-2S] iron-sulfur cluster + IscU scaffold protein  (cytosol)
   Genes: (WP_028995541.1 and WP_028995542.1) or (WP_028996103.1 and WP_028996104.1)

49. MoaD sulfuration (nadh, assumed)
   IscS with bound sulfur + MoaD Protein with bound AMP + NADH -> AMP + IscS sulfur acceptor protein + MoaD Protein with thiocarboxylate + NAD+  (cytosol)
   Genes: WP_028995526.1 and WP_028995540.1

50. Molybdopterin synthase
   Cyclic pyranopterin monophosphate + Cu2+ + 2 MoaD Protein with thiocarboxylate -> 5 H+ + 2 MoaD Protein with carboxylate + Molybdopterin  (cytosol)
   Genes: WP_028994973.1 and WP_028995526.1

51. Molybdopterin synthase sulfurylase
   ATP + H+ + MoaD Protein with carboxylate -> MoaD Protein with bound AMP + Diphosphate  (cytosol)
   Genes: WP_028995236.1 or WP_081700163.1

52. Molybdopterin adenylyltransferase, EC 2.7.7.75
   ATP + H+ + Molybdopterin -> Adenylated molybdopterin + Diphosphate  (cytosol)
   Genes: WP_088177963.1

53. Bis-molybdenum cofactor synthase
   Molybdenum cofactor + Adenylated molybdopterin -> AMP + Bis-molybdenum cofactor + Cu2+  (cytosol)
   Genes: WP_028995525.1

54. Bis-molybdopterin guanine dinucleotide synthase (single GDP)
   Bis-molybdenum cofactor + GTP + H+ -> Bis-molybdopterin mono-guanine dinucleotide + Diphosphate  (cytosol)
   Genes: WP_051295272.1 or (WP_028995524.1 and WP_051295272.1)

55. Bis-molybdopterin guanine dinucleotide synthase
   Bis-molybdopterin mono-guanine dinucleotide + GTP + H+ -> Bis-molybdopterin guanine dinucleotide + Diphosphate  (cytosol)
   Genes: WP_051295272.1 or (WP_028995524.1 and WP_051295272.1)

56. Molybdenum cofactor synthase
   2 H+ + Molybdate + Adenylated molybdopterin -> AMP + Cu2+ + H2O + Molybdenum cofactor  (cytosol)
   Genes: WP_028995525.1

57. Glutamyl-tRNA synthetase, EC 6.1.1.24
   ATP + L-Glutamate + TRNA (Glu) -> AMP + L-Glutamyl-tRNA(Glu) + Diphosphate  (cytosol)
   Genes: WP_028995238.1

58. Glutamyl-tRNA reductase, EC 1.2.1.70
   L-Glutamyl-tRNA(Glu) + H+ + NADPH -> L-Glutamate 1-semialdehyde + NADP+ + TRNA (Glu)  (cytosol)
   Genes: WP_028994232.1

59. Glutamate-1-semialdehyde aminotransferase, EC 5.4.3.8
   L-Glutamate 1-semialdehyde <-> 5-Amino-4-oxopentanoate  (cytosol)
   Genes: WP_028993650.1

60. Porphobilinogen synthase, EC 4.2.1.24
   2 5-Amino-4-oxopentanoate -> H+ + 2 H2O + Porphobilinogen  (cytosol)
   Genes: WP_028994932.1

61. Hydroxymethylbilane synthase, EC 4.3.1.8
   H2O + 4 Porphobilinogen -> Hydroxymethylbilane + 4 Ammonium  (cytosol)
   Genes: WP_028994255.1

62. Uroporphyrinogen-III synthase, EC 4.2.1.75
   Hydroxymethylbilane -> H2O + Uroporphyrinogen III  (cytosol)
   Genes: WP_028994256.1

63. Uroporphyrinogen decarboxylase (uroporphyrinogen III), EC 4.1.1.37
   4 H+ + Uroporphyrinogen III -> 4 CO2 + Coproporphyrinogen III  (cytosol)
   Genes: WP_028993935.1

64. Coproporphyrinogen oxidase (O2 required), EC 1.3.3.3
   Coproporphyrinogen III + 2 H+ + O2 -> 2 CO2 + 2 H2O + Protoporphyrinogen IX  (cytosol)
   Genes: WP_028994259.1

65. Protoporphyrinogen oxidase (aerobic), EC 1.3.3.4
   1.5 O2 + Protoporphyrinogen IX -> 3 H2O + Protoporphyrin  (cytosol)
   Genes: WP_028994164.1 or WP_028994235.1

66. Oxygen Independent coproporphyrinogen-III oxidase, EC 1.3.99.22
   2 S-Adenosyl-L-methionine + Coproporphyrinogen III -> 2 CO2 + 2 5'-Deoxyadenosine + 2 L-Methionine + Protoporphyrinogen IX  (cytosol)
   Genes: WP_028993594.1 or WP_028994716.1

67. O-Phospho-4-hydroxy-L-threonine:2-oxoglutarate aminotransferase, EC 2.6.1.52
   L-Glutamate + 2-Oxo-3-hydroxy-4-phosphobutanoate <-> 2-Oxoglutarate + O-Phospho-4-hydroxy-L-threonine  (cytosol)
   Genes: WP_028995316.1

68. 4-amino-2-methyl-5-phosphomethylpyrimidine synthetase
   5-amino-1-(5-phospho-D-ribosyl)imidazole + H2O + NAD+ -> 4-Amino-2-methyl-5-phosphomethylpyrimidine + 2 Formate + 3 H+ + NADH  (cytosol)
   Genes: WP_028993660.1

69. Phosphomethylpyrimidine kinase, EC 2.7.4.7
   4-Amino-2-methyl-5-phosphomethylpyrimidine + ATP -> 2-Methyl-4-amino-5-hydroxymethylpyrimidine diphosphate + ADP  (cytosol)
   Genes: WP_028993648.1 or WP_028993649.1

70. 2-Methyl-4-amino-5-hydroxymethylpyrimidine diphosphatase
   2-Methyl-4-amino-5-hydroxymethylpyrimidine diphosphate + H2O -> 4-Amino-2-methyl-5-phosphomethylpyrimidine + H+ + Phosphate  (cytosol)
   Genes: WP_028996202.1

71. Aspartate 1-decarboxylase, EC 4.1.1.15
   L-Aspartate + H+ -> Beta-Alanine + CO2  (cytosol)
   Genes: WP_028996063.1

72. Pantothenate synthase, EC 6.3.2.1
   Beta-Alanine + ATP + (R)-Pantoate -> AMP + H+ + (R)-Pantothenate + Diphosphate  (cytosol)
   Genes: WP_028996059.1

73. Pantothenate kinase, EC 2.7.1.33
   ATP + (R)-Pantothenate -> D-4'-Phosphopantothenate + ADP + H+  (cytosol)
   Genes: WP_028994774.1

74. Phosphopantothenate-cysteine ligase, EC 6.3.2.5
   D-4'-Phosphopantothenate + CTP + L-Cysteine -> N-((R)-4-Phosphopantothenoyl)-L-cysteine + CMP + H+ + Diphosphate  (cytosol)
   Genes: WP_043420949.1

75. Phosphopantothenoylcysteine decarboxylase, EC 4.1.1.36
   N-((R)-4-Phosphopantothenoyl)-L-cysteine + H+ -> CO2 + Pantetheine 4'-phosphate  (cytosol)
   Genes: WP_043420949.1

76. Pantetheine-phosphate adenylyltransferase, EC 2.7.7.3
   ATP + H+ + Pantetheine 4'-phosphate -> Dephospho-CoA + Diphosphate  (cytosol)
   Genes: WP_028994830.1

77. Dephospho-CoA kinase, EC 2.7.1.24
   ATP + Dephospho-CoA -> ADP + CoA + H+  (cytosol)
   Genes: WP_028994845.1

78. L-aspartate oxidase
   L-Aspartate + Ubiquinone-8 -> H+ + Iminoaspartate + Ubiquinol-8  (cytosol)
   Genes: WP_028995615.1

79. L-aspartate oxidase, EC 1.5.99
   L-Aspartate + Fumarate -> H+ + Iminoaspartate + Succinate  (cytosol)
   Genes: WP_028995615.1

80. L-aspartate oxidase, EC 1.4.3.16
   L-Aspartate + O2 -> H+ + Hydrogen peroxide + Iminoaspartate  (cytosol)
   Genes: WP_028995615.1

81. Biotin synthase (ala-L producing)
   L-Cysteine + Dethiobiotin -> L-Alanine + Biotin + 2 H+  (cytosol)
   Genes: WP_028994924.1

82. Biotin synthase, EC 2.8.1.6
   S-Adenosyl-L-methionine + Dethiobiotin + Sulfur -> Biotin + 5'-Deoxyadenosine + H+ + L-Methionine  (cytosol)
   Genes: WP_028994924.1

83. Cyclic pyranopterin monophosphate synthase, EC 4.1.99.18
   GTP + H2O -> Cyclic pyranopterin monophosphate + Diphosphate  (cytosol)
   Genes: WP_028994650.1 and WP_081700248.1

84. 3,4-Dihydroxy-2-butanone-4-phosphate synthase, EC 4.1.99.12
   D-Ribulose 5-phosphate -> 3,4-dihydroxy-2-butanone 4-phosphate + Formate + H+  (cytosol)
   Genes: WP_028994820.1

85. Riboflavin synthase, EC 2.5.1.78
   4-(1-D-Ribitylamino)-5-aminouracil + 3,4-dihydroxy-2-butanone 4-phosphate -> 6,7-Dimethyl-8-(1-D-ribityl)lumazine + 2 H2O + Phosphate  (cytosol)
   Genes: WP_028994819.1

86. Riboflavin synthase, EC 2.5.1.9
   2 6,7-Dimethyl-8-(1-D-ribityl)lumazine -> 4-(1-D-Ribitylamino)-5-aminouracil + Riboflavin  (cytosol)
   Genes: WP_028993794.1

87. Riboflavin kinase, EC 2.7.1.26
   ATP + Riboflavin -> ADP + FMN + H+  (cytosol)
   Genes: WP_028994683.1 or WP_051295422.1

88. FMN adenylyltransferase, EC 2.7.7.2
   ATP + FMN + H+ -> FAD + Diphosphate  (cytosol)
   Genes: WP_028994683.1

89. FMN reductase, EC 1.5.1.42
   FMN + H+ + NADH -> Reduced FMN + NAD+  (cytosol)
   Genes: WP_028993601.1

90. 1,4-dihydroxy-2-napthoyl-CoA synthase
   H+ + O-Succinylbenzoyl-CoA -> 1,4-dihydroxy-2-napthoyl-CoA + H2O  (cytosol)

91. 1,4-dihydroxy-2-napthoyl-CoA thioesterase
   1,4-dihydroxy-2-napthoyl-CoA + H2O -> CoA + 1,4-Dihydroxy-2-naphthoate + H+  (cytosol)
   Genes: WP_028993769.1

92. Erythrose 4-phosphate dehydrogenase, EC 1.2.1.72
   D-Erythrose 4-phosphate + H2O + NAD+ <-> 4-Phospho-D-erythronate + 2 H+ + NADH  (cytosol)
   Genes: WP_028995209.1 or WP_028995220.1 or WP_081700206.1

93. Erythronate 4-phosphate (4per) dehydrogenase, EC 1.1.1.290
   4-Phospho-D-erythronate + NAD+ <-> H+ + NADH + 2-Oxo-3-hydroxy-4-phosphobutanoate  (cytosol)

94. GDP diphosphokinase, EC 2.7.6.5
   ATP + GDP -> AMP + H+ + Guanosine 3',5'-bis(diphosphate)  (cytosol)
   Genes: WP_028995483.1 or WP_043420562.1

95. Guanosine-3',5'-bis(diphosphate) 3'-diphosphatase, EC 3.1.7.2
   H2O + Guanosine 3',5'-bis(diphosphate) -> GDP + Diphosphate  (cytosol)
   Genes: WP_043420562.1

96. Glutathione oxidoreductase, EC 1.8.1.7
   Oxidized glutathione + H+ + NADPH <-> 2 Reduced glutathione + NADP+  (cytosol)

97. GTP cyclohydrolase I, EC 3.5.4.16
   GTP + H2O -> 2-Amino-4-hydroxy-6-(erythro-1,2,3-trihydroxypropyl)dihydropteridine triphosphate + Formate + H+  (cytosol)
   Genes: WP_028994298.1 or WP_028994674.1

98. Dihydroneopterin triphosphate pyrophosphatase, EC 3.6.1.67
   2-Amino-4-hydroxy-6-(erythro-1,2,3-trihydroxypropyl)dihydropteridine triphosphate + H2O -> Dihydroneopterin monophosphate + H+ + Diphosphate  (cytosol)
   Genes: WP_028994467.1 or WP_028994549.1 or WP_028994936.1 or WP_028994949.1 or WP_028995251.1

99. Dihydroneopterin monophosphate dephosphorylase, EC 3.6.1.-
   Dihydroneopterin monophosphate + H2O -> Dihydroneopterin + Phosphate  (cytosol)
   Genes: WP_028994467.1 or WP_028994549.1 or WP_028994949.1 or WP_028995181.1 or WP_028995251.1

100. Dihydroneopterin aldolase reversible, EC 4.1.2.25
   Dihydroneopterin <-> 6-hydroxymethyl dihydropterin + Glycolaldehyde  (cytosol)
   Genes: WP_028995137.1

101. 6-hydroxymethyl-dihydropterin pyrophosphokinase, EC 2.7.6.3
   6-hydroxymethyl dihydropterin + ATP -> 6-hydroxymethyl-dihydropterin pyrophosphate + AMP + H+  (cytosol)
   Genes: WP_028996057.1

102. GTP cyclohydrolase II (25drapp), EC 3.5.4.25
   GTP + 3 H2O -> 2,5-Diamino-6-(ribosylamino)-4-(3H)-pyrimidinone 5'-phosphate + Formate + 2 H+ + Diphosphate  (cytosol)
   Genes: WP_028994820.1

103. Diaminohydroxyphosphoribosylaminopryrimidine deaminase (25drapp), EC 3.5.4.26
   2,5-Diamino-6-(ribosylamino)-4-(3H)-pyrimidinone 5'-phosphate + H+ + H2O -> 5-Amino-6-(5'-phosphoribosylamino)uracil + Ammonium  (cytosol)
   Genes: WP_028994912.1

104. 5-amino-6-(5-phosphoribosylamino)uracil reductase, EC 1.1.1.193
   5-Amino-6-(5'-phosphoribosylamino)uracil + H+ + NADPH -> 5-Amino-6-(5'-phosphoribitylamino)uracil + NADP+  (cytosol)
   Genes: WP_028994912.1

105. Pyrimidine phosphatase, EC 3.1.3.-
   5-Amino-6-(5'-phosphoribitylamino)uracil + H2O -> 4-(1-D-Ribitylamino)-5-aminouracil + Phosphate  (cytosol)
   Genes: WP_028994622.1

106. GTP diphosphokinase, EC 2.7.6.5
   ATP + GTP -> AMP + Guanosine 3'-diphosphate 5'-triphosphate + H+  (cytosol)
   Genes: WP_028995483.1 or WP_051295438.1

107. Guanosine 3'-diphosphate 5'-triphosphate 3'-diphosphatase, EC 3.1.7.2
   Guanosine 3'-diphosphate 5'-triphosphate + H2O -> GTP + Diphosphate  (cytosol)
   Genes: WP_043420562.1

108. Guanosine-5'-triphosphate,3'-diphosphate diphosphatase, EC 3.6.1.40
   Guanosine 3'-diphosphate 5'-triphosphate + H2O -> H+ + Phosphate + Guanosine 3',5'-bis(diphosphate)  (cytosol)
   Genes: WP_028995334.1

109. Hydroxymethylpyrimidine kinase (ATP), EC 2.7.1.49
   4-Amino-5-hydroxymethyl-2-methylpyrimidine + ATP -> 4-Amino-2-methyl-5-phosphomethylpyrimidine + ADP + H+  (cytosol)
   Genes: WP_028993648.1 or WP_028993649.1

110. Lipoyl(octanoyl) transferase
   H+ + Octanoyl-ACP (n-C8:0ACP) -> Acyl carrier protein + Octanoate (protein bound)  (cytosol)
   Genes: WP_028994171.1

111. 3-methyl-2-oxobutanoate hydroxymethyltransferase, EC 2.1.2.11
   3-Methyl-2-oxobutanoate + H2O + 5,10-Methylenetetrahydrofolate -> 2-Dehydropantoate + 5,6,7,8-Tetrahydrofolate  (cytosol)
   Genes: WP_028996058.1

112. 2-dehydropantoate 2-reductase, EC 1.1.1.169
   2-Dehydropantoate + H+ + NADPH -> NADP+ + (R)-Pantoate  (cytosol)
   Genes: WP_028993745.1

113. NAD diphosphatase, EC 3.6.1.9
   H2O + NAD+ -> AMP + 2 H+ + NMN  (cytosol)
   Genes: WP_043421265.1 or WP_043421563.1

114. Nicotinamide-nucleotide adenylyltransferase, EC 2.7.7.18
   ATP + H+ + NMN -> NAD+ + Diphosphate  (cytosol)

115. NAD kinase, EC 2.7.1.23
   ATP + NAD+ -> ADP + H+ + NADP+  (cytosol)
   Genes: WP_081700124.1

116. NAD synthase (nh3), EC 6.3.1.5
   ATP + Deamino-NAD+ + Ammonium -> AMP + H+ + NAD+ + Diphosphate  (cytosol)
   Genes: WP_028995299.1

117. Ribosylnicotinamide kinase, EC 2.7.1.22
   ATP + N Ribosylnicotinamide C11H15N2O5 -> ADP + H+ + NMN  (cytosol)

118. Tyrosine lyase, EC 4.1.99.19
   S-Adenosyl-L-methionine + NADPH + L-Tyrosine -> P-Cresol + 5'-Deoxyadenosine + Dehydroglycine + H+ + L-Methionine + NADP+  (cytosol)
   Genes: WP_028993605.1